Protein modification > phosphorylation > TKL protein kinase superfamily > protein kinase (LRR-II)
Oryza sativa ssp. japonica, MapMan bin assignment (PLAZA 5.0)

Identifier: 18.4.1.2
Parent bin: Protein modification > phosphorylation > TKL protein kinase superfamily

Genes assigned to this bin (9):
- LOC4327640 (protein NSP-INTERACTING KINASE 3)
- LOC4328829 (probable LRR receptor-like serine/threonine-protein kinase At5g45780)
- LOC4329032 (LRR receptor kinase SERK2-like)
- LOC4336035 (LRR receptor kinase SERK2-like)
- LOC4340544 (LRR receptor kinase SERK2-like)
- LOC4340743 (LRR receptor kinase SERL2-like)
- LOC4344785 (LRR receptor kinase BAK1-like)
- LOC4344796 (uncharacterized LOC4344796)
- LOC4350894 (LRR receptor kinase SERK2-like)
